Peroxisomal fatty acid beta-oxidation in Monilinia laxa

Class: Lipid metabolism. Proteins placed by automatic annotation (unreviewed entries).

Member: acyl-CoA oxidase (EC 1.3.3.6). Genes: EYC80_008328 (A0A5N6JRD2)
  a 2,3-saturated acyl-CoA + O2 = a (2E)-enoyl-CoA + H2O2 [RHEA:38959]
